folate polyglutamylation

Organism: Homo sapiens
Source: HumanCyc 17.1
This pathway was predicted computationally in this organism.

Identifier: PWY-2161
Pathway class: Folate Biosynthesis
Evidence: computational

Steps:
1. tetrahydrofolate + L-serine <=> glycine + H2O + 5,10-methylenetetrahydrofolate (EC 2.1.2.1; GLYOHMETRANS-RXN)
   enzyme: serine hydroxymethyltransferase, encoded by SHMT2; located in mitochondrion; evidence: experimental, PMID 8999870. Note: Serine hydroxymethyltransferase (SHMT) is a pyridoxal phosphate-dependent enzyme present in both mitochondria and the cytoplasm that generates one-carbon units using the hydroxymethyl group of the amino acid serine as a substrate [PMID 18644786]. These one carbon hydroxymethyl groups are ferried between reactions by folates, which act as cofactors in both bacterial and mammalian cells. They are utilized in the biosynthesis of various cellular components, including glycine, methionine, formylmethionine, thymidylate and purine nucleotides. SHMT plays a key role in regulating DNA synthesis through the supply of folate which is a cofactor for dTMP biosynthesis [PMID 19734144]. The human SHMT consists of two isozymes.
   enzyme: serine hydroxymethyltransferase, cytosolic, encoded by SHMT1; located in cytosol
2. tetrahydrofolate + formate + ATP <=> ADP + phosphate + 10-formyl-tetrahydrofolate (EC 6.3.4.3; FORMATETHFLIG-RXN)
   enzyme: Formyltetrahydrofolate synthetase, encoded by MTHFD1; located in mitochondrion; evidence: PMID 3528153, 2183217, 3053686, 2786332, 2587219. Note: C1-Tetrahydrofolate synthase (5,10-methylenetetrahydrofolate dehydrogenase-5,10-methenyl-tetrahydrofolate cyclohydrolase-10-formyltetrahydrofolate synthetase); supplies 1-carbon units by interconverting tetrahydrofolate compounds. Summary: This gene encodes a protein that possesses three distinct enzymatic activities, 5,10-methylenetetrahydrofolate dehydrogenase, 5,10-methenyltetrahydrofolate cyclohydrolase and 10-formyltetrahydrofolate synthetase. Each of these activities catalyzes one of three sequential reactions in the interconversion of 1-carbon derivatives of tetrahydrofolate, which are substrates for methionine, thymidylate, and de novo purine syntheses. The trifunctional enzymatic activities are conferred by two major domains, an aminoterminal portion containing the dehydrogenase and cyclohydrolase activities and a larger synthetase domain. [PMID 11125071]
   enzyme: formyltetrahydrofolate synthetase, gene not recorded (protein C1 tetrahydrofolate synthase cytoplasmic C1 THF synthase)
   enzyme: Monofunctional C1-tetrahydrofolate synthase, mitochondrial, encoded by MTHFD1L. Note: Highly similar to C1-tetrahydrofolate synthases; may interconvert tetrahydrofolate compounds to supply one-carbon units; member of the formate-tetrahydrofolate ligase family; contains a tetrahydrofolate dehydrogenase/cyclohydrolase domain [PMID 11125071]
   enzyme: formyltetrahydrofolate synthetase, encoded by MTHFD1; evidence: experimental, PMID 1881876. Note: The enzymes 5,10-methylenetetrahydrofolate dehydrogenase (EC 1.5.1.5), 5,10-methenyltetrahydrofolate cyclohydrolase (EC 3.5.4.9) and 10-formyltetrahydrofolate synthetase (EC 6.3.4.3) catalyze three sequential reactions in the interconversion of one-carbon derivatives of tetrahydrofolate, which are substrates for methionine, thymidylate, and de novo purine syntheses. These enzymes exist in nature both as single enzymes and as different enzyme conjugates [PMID 3053686]. Eukaryotic MTHFD enzymes are trifunctional protein, comprising three domains (D/C/S), catalyzing the three activites, namely methylenetetrahydrofolate dehydrogenase (D), methenyltetrahydrofolate cyclohydrolase (C), and formyltetrahydrofolate synthetase (S). The D/C/S enzyme exists in solution as a dimer [PMID 1881876]. A D/C version of the enzyme, consisting of only two of the three domain, still maintains bifunctional activity and exists as a dimer. This 67 kDa enzyme has been purified as well, and its 3-D structure has been resolved at 1.5 Å resolution [PMID 9519408].
3. L-glutamate + an N10-formyl-tetrahydrofolate + ATP => ADP + phosphate + an N10-formyl-tetrahydrofolate (EC 6.3.2.17; FORMYLTHFGLUSYNTH-RXN)
   enzyme: Folylpolyglutamate synthase, mitochondrial, encoded by FPGS; located in cytosol
4. a 5,10-methylene-tetrahydrofolate + L-glutamate + ATP => a 5,10-methylene-tetrahydrofolate + ADP + phosphate (EC 6.3.2.17; RXN0-2921)
   no enzyme is linked to this step in the database
   follows step 1
5. a tetrahydrofolate-glutamate + L-glutamate + ATP => a tetrahydrofolate-glutamate + ADP + phosphate (EC 6.3.2.17; FOLYLPOLYGLUTAMATESYNTH-RXN)
   enzyme: Folylpolyglutamate synthase, mitochondrial, encoded by FPGS; located in cytosol

Genes (5): SHMT2, SHMT1, MTHFD1, MTHFD1L, FPGS
